Cysteine and methionine metabolism in Mycolicibacterium llatzerense
Subsystem of 280871.6 (emmamglass/ProbioticsAndWomensHealth), a genome-scale metabolic model of Mycolicibacterium llatzerense. It holds 25 reactions and 37 genes.
The model file names no subsystems; reactions are grouped by the subsystem or pathway that their identifiers have in BiGG, VMH, KEGG or MetaCyc, so a group may be only a fragment of its pathway.
Gene identifiers with a prefix, such as fpe:Ferpe_0257, appear to be sequence matches in KEGG and can belong to other species.

reaction | equation | compartment | EC | gene rule | PMID
rxn01735_c: L-Cystine L-Cysteine-Lyase (Deaminating) | L-Cystine + H2O <-> Thiocysteine + NH3 + Pyruvate | cytosol | 4.4.1.1, 4.4.1.8 | fpe:Ferpe_0257 or msa:Mycsm_02264 | -
rxn02229_c: 3-Mercaptopyruvate:cyanide sulfurtransferase | Mercaptopyruvate + Sulfite <-> Pyruvate + H2S2O3 | cytosol | 2.8.1.2 | rop:ROP_30000 or gob:Gobs_1776 or mvq:MYVA_1425 or mdx:BTO20_30525 or mkm:Mkms_4806 | -
rxn27109_c: Serine Acetyltransferase | L-Serine + Acetyl-CoA <-> O-Acetyl-L-serine + CoA | cytosol | 2.3.1.30 | mye:AB431_27900 or cfus:CYFUS_002535 or mpl:Mpal_1220 | -
rxn32343_c: Cysteine Synthase | H2S + O-Acetyl-L-serine -> Acetate + L-Cysteine | cytosol | 2.5.1.47, 2.5.1.65 | msa:Mycsm_05991 or mthn:4412656_02825 or pfla:Pflav_073950 or nfa:PNF1_240 | -
rxn33352_c: L-Cysteine Hydrogen-Sulfide-Lyase (Deaminating; Pyruvate-Forming) | L-Cysteine + H2O -> H2S + NH3 + Pyruvate + H+ | cytosol | 4.1.99.1, 4.4.1.1, 4.4.1.28 | fpe:Ferpe_0257 or msa:Mycsm_02264 | -
rxn35281_c: O-Acetyl-L-Homoserine:Hydrogen Sulfide S-(3-Amino-3-Carboxypropyl)Transferase | O-Acetyl-L-homoserine + H2S -> Acetate + Homocysteine | cytosol | 2.5.1.49, 4.2.99.10 | rva:Rvan_3579 or mdx:BTO20_27090 | -
rxn35345_c: 5-Methyltetrahydrofolate:L-homocysteine S-methyltransferase | 5-Methyltetrahydrofolate + Homocysteine <-> L-Methionine + Tetrahydrofolate | cytosol | 2.1.1.13 | mjl:Mjls_3161 or daa:AKL17_2636 or fbr:FBFL15_2610 | -
rxn28979_c: Methionine Adenosyltransferase | L-Methionine + H2O + ATP -> Phosphate + PPi + S-Adenosyl-L-methionine + H+ | cytosol | 2.5.1.6 | mll:B1R94_16175 | -
rxn35283_c: DNA (cytosine-5-)-methyltransferase | DNA cytosine + S-Adenosyl-L-methionine <-> DNA 5-methylcytosine + S-Adenosyl-homocysteine + H+ | cytosol | 2.1.1.37 | nfa:NFA_40370 or ank:AnaeK_3948 or kphy:AOZ06_01585 | -
rxn33400_c: ADENOSYLHOMOCYSTEINASE-RXN | H2O + S-Adenosyl-homocysteine <-> Homocysteine + Adenosine | cytosol | 3.3.1.1 | osp:Odosp_1429 or myv:G155_09410 | -
rxn35284_c: 5-Methyltetrahydropteroyltriglutamate---Homocysteine S-Methyltransferase | Homocysteine + 5-Methyltetrahydropteroyltri-L-glutamate -> L-Methionine + Tetrahydropteroyltri-L-glutamate | cytosol | 2.1.1.14 | gry:D7I44_01340 or mter:4434518_01072 | -
rxn33298_c: O-Acetyl-L-Homoserine Succinate-Lyase (Adding Cysteine) | L-Cysteine + O-Acetyl-L-homoserine -> Acetate + H+ + Cystathionine | cytosol | 2.5.1.48 | mll:B1R94_06240 | -
rxn28045_c: O-Succinylhomoserine (Thiol)-Lyase | L-Cysteine + O-Succinyl-L-homoserine -> Succinate + H+ + (2R)-2-azaniumyl-4-{[(2R)-2-azaniumyl-2-carboxylatoethyl]sulfanyl}butanoate | cytosol | 2.5.1.48, 4.2.99.9 | mll:B1R94_06240 | -
rxn30634_c: Beta-cystathionase | (2R)-2-azaniumyl-4-{[(2R)-2-azaniumyl-2-carboxylatoethyl]sulfanyl}butanoate + H2O -> Homocysteine + NH3 + Pyruvate | cytosol | 4.4.1.8 | fpe:Ferpe_0257 | -
rxn34672_c: Cysteine Dioxygenase | O2 + L-Cysteine <-> 3-Sulfinoalanine + H+ | cytosol | 1.13.11.20 | msd:MYSTI_00948 | -
rxn33295_c: 3-Sulfino-L-Alanine:2-Oxoglutarate Aminotransferase | 2-Oxoglutarate + 3-Sulfinoalanine <-> 3-Sulfinopyruvate + L-Glutamate | cytosol | 2.6.1.1 | tmr:Tmar_0353 | -
rxn33740_c: L-Cysteate:2-oxoglutarate aminotransferase | L-Cysteate + 2-Oxoglutarate <-> 3-Sulfopyruvate + L-Glutamate | cytosol | 2.6.1.1 | tmr:Tmar_0353 | -
rxn34671_c: CGT | L-Glutamate + Mercaptopyruvate <-> 2-Oxoglutarate + L-Cysteine | cytosol | 2.6.1.1, 2.6.1.3 | tmr:Tmar_0353 | -
rxn01022_c: S-Methyl-5'-Thioadenosine:Phosphate S-Methyl-5-Thio-Alpha-D-Ribosyl-Transferase | methylthioribose-1-phosphate + Adenine -> Phosphate + 5-Methylthioadenosine | cytosol | 2.4.2.28 | thef:E1B22_09150 or myv:G155_25505 or tmr:Tmar_1098 | -
rxn28988_c: Putrescine Aminopropyltransferase | S-Adenosylmethioninamine + Putrescine <-> 5-Methylthioadenosine + Spermidine + H+ | cytosol | 2.5.1.16 | ncy:NOCYR_3687 or msa:Mycsm_02222 | -
rxn34576_c: S-Adenosylmethioninamine:Spermidine 3-Aminopropyltransferase | Spermine + H+ + 5-Methylthioadenosine <-> Spermidine + S-Adenosylmethioninamine | cytosol | 2.5.1.16, 2.5.1.22 | ncy:NOCYR_3687 or msa:Mycsm_02222 | -
rxn33981_c: Homoserine O-Succinyltransferase | L-Homoserine + Succinyl-CoA -> CoA + O-Succinyl-L-homoserine | cytosol | 2.3.1.46 | mcht:MCHIJ_51620 | -
rxn27994_c: METBALT-RXN | O-Succinyl-L-homoserine + H2O -> NH3 + Succinate + H+ + 2-Oxobutyrate | cytosol | 2.5.1.48, 4.3.1.- | mll:B1R94_06240 | -
rxn01303_c: Acetyl-CoA:L-homoserine O-acetyltransferase | Acetyl-CoA + L-Homoserine -> CoA + O-Acetyl-L-homoserine | cytosol | 2.3.1.31 | mcht:MCHIJ_51620 | -
rxn00426_c: L-Serine hydro-lyase (deaminating) | L-Serine <-> Dehydroalanine + H2O | cytosol | 4.3.1.17 | rop:ROP_15050 | -

Genes: ncy:NOCYR_3687, msa:Mycsm_02222, mll:B1R94_16175, fpe:Ferpe_0257, msa:Mycsm_02264, mye:AB431_27900, cfus:CYFUS_002535, mpl:Mpal_1220, thef:E1B22_09150, myv:G155_25505, tmr:Tmar_1098, rva:Rvan_3579, mdx:BTO20_27090, mll:B1R94_06240, mcht:MCHIJ_51620, nfa:NFA_40370, ank:AnaeK_3948, kphy:AOZ06_01585, rop:ROP_30000, gob:Gobs_1776, mvq:MYVA_1425, mdx:BTO20_30525, mkm:Mkms_4806, msa:Mycsm_05991, mthn:4412656_02825, pfla:Pflav_073950, nfa:PNF1_240, mjl:Mjls_3161, daa:AKL17_2636, fbr:FBFL15_2610, gry:D7I44_01340, mter:4434518_01072, rop:ROP_15050, osp:Odosp_1429, myv:G155_09410, msd:MYSTI_00948, tmr:Tmar_0353